Histidine metabolism - Globicephala melas (long-finned pilot whale)
KEGG pathway gmf00340
Organism: Globicephala melas (long-finned pilot whale) (Eukaryotes > Animals > Mammals > Artiodactyla)
The steps and any description are KEGG's general ones. This genome's genes are matched to them by orthology.
Class: Metabolism > Amino acid metabolism

Histidine degradation, histidine => N-formiminoglutamate => glutamate (module M00045, complete in this genome):
1. L-Histidine => Urocanate. L-Histidine <=> Urocanate + Ammonia (R01168, EC 4.3.1.3). Catalysed by histidine ammonia-lyase: HAL (115852994).
2. Urocanate => 4-Imidazolone-5-propanoate. 4-Imidazolone-5-propanoate <=> Urocanate + H2O (R02914, EC 4.2.1.49). Catalysed by urocanate hydratase: UROC1 (115849461).
3. 4-Imidazolone-5-propanoate => N-Formimino-L-glutamate. 4-Imidazolone-5-propanoate + H2O <=> N-Formimino-L-glutamate (R02288, EC 3.5.2.7). Catalysed by imidazolonepropionase: AMDHD1 (115852996).
4. N-Formimino-L-glutamate => N-Formyl-L-glutamate. Reaction R02286. No gene is listed for this step.
5. N-Formyl-L-glutamate => L-Glutamate. Reaction R00525. No gene is listed for this step.
Alternative to steps 4-5: N-Formimino-L-glutamate <=> L-Glutamate. 5-Formiminotetrahydrofolate + L-Glutamate <=> Tetrahydrofolate + N-Formimino-L-glutamate (R02287, EC 2.1.2.5). Catalysed by glutamate formiminotransferase / formiminotetrahydrofolate cyclodeaminase: FTCD (115841471).

Further reactions:
N(pi)-Methyl-L-histidine => beta-Alanyl-N(pi)-methyl-L-histidine. ATP + N(pi)-Methyl-L-histidine + beta-Alanine <=> ADP + Orthophosphate + beta-Alanyl-N(pi)-methyl-L-histidine (R03286, EC 6.3.2.11). Catalysed by carnosine synthase: CARNS1 (115840454).
beta-Alanyl-N(pi)-methyl-L-histidine => N(pi)-Methyl-L-histidine. beta-Alanyl-N(pi)-methyl-L-histidine + H2O <=> beta-Alanine + N(pi)-Methyl-L-histidine (R03288, EC 3.4.13.20). Catalysed by beta-Ala-His dipeptidase: CNDP1 (115859340).
Imidazole-4-acetaldehyde => Imidazole-4-acetate. Imidazole-4-acetaldehyde + NAD+ + H2O <=> Imidazole-4-acetate + NADH + H+ (R04065, EC 1.2.1.3). Catalysed by aldehyde dehydrogenase (NAD+): ALDH2 (115855343), ALDH3A2 (115855776), ALDH1B1 (115867880); aldehyde dehydrogenase family 9 member A1: ALDH9A1 (115847961); aldehyde dehydrogenase family 7 member A1: ALDH7A1 (115860192).
N-Formyl-L-aspartate => L-Aspartate. N-Formyl-L-aspartate + H2O <=> Formate + L-Aspartate (R00526, EC 3.5.1.15). Catalysed by aspartoacylase: ASPA (115855958).
L-Histidine => Carnosine. ATP + L-Histidine + beta-Alanine <=> ADP + Orthophosphate + Carnosine (R01164, EC 6.3.2.11). Catalysed by carnosine synthase: CARNS1.
Carnosine => L-Histidine. Carnosine + H2O <=> beta-Alanine + L-Histidine (R01166, EC 3.4.13.18, 3.4.13.20). Catalysed by beta-Ala-His dipeptidase: CNDP1; cytosolic nonspecific dipeptidase: CNDP2 (115859341).
L-Histidine => Histamine. L-Histidine <=> Histamine + CO2 (R01167, EC 4.1.1.22). Catalysed by histidine decarboxylase: HDC (115845102).
Histamine => Imidazole-4-acetaldehyde. Histamine + Oxygen + H2O <=> Imidazole-4-acetaldehyde + Ammonia + Hydrogen peroxide (R02150, EC 1.4.3.22). Catalysed by diamine oxidase: AOC1 (115851612).
Histamine => N-Methylhistamine. S-Adenosyl-L-methionine + Histamine <=> S-Adenosyl-L-homocysteine + N-Methylhistamine (R02155, EC 2.1.1.8). Catalysed by histamine N-methyltransferase: HNMT (115867066).
N-Methylhistamine => Methylimidazole acetaldehyde. N-Methylhistamine + H2O + Oxygen <=> Methylimidazole acetaldehyde + Ammonia + Hydrogen peroxide (R04674, EC 1.4.3.22, 1.4.3.4). Catalysed by monoamine oxidase: MAOA (115841198), MAOB (115841199); diamine oxidase: AOC1.
Methylimidazole acetaldehyde => Methylimidazoleacetic acid. Methylimidazole acetaldehyde + NAD+ + H2O <=> Methylimidazoleacetic acid + NADH + H+ (R04996, EC 1.2.1.5). Catalysed by aldehyde dehydrogenase (NAD(P)+): ALDH3B1 (115840439), ALDH3A1 (115856181).
Carnosine => beta-Alanyl-N(pi)-methyl-L-histidine. S-Adenosyl-L-methionine + Carnosine <=> S-Adenosyl-L-homocysteine + beta-Alanyl-N(pi)-methyl-L-histidine (R02144, EC 2.1.1.22). Catalysed by carnosine N-methyltransferase: CARNMT1 (115863804).

Modules complete in this genome:
Histidine degradation, histidine => N-formiminoglutamate => glutamate (M00045)
